# Protein biosynthesis > ribosome biogenesis > large ribosomal subunit (LSU) > LSU proteome > component RPL39

Organism: Oropetium thomaeum
Source: MapMan bin assignment (PLAZA 5.0)

Genes assigned to this bin (2):
- Ot_Chr1_g04512
- Ot_Chr2_g17326

Identifier: 17.1.2.1.42
Parent bin: Protein biosynthesis > ribosome biogenesis > large ribosomal subunit (LSU) > LSU proteome
